A KEGG organism pathway
Organism: Sesamum indicum (sesame) (Eukaryotes > Plants > Eudicots > Sesame family)
Projected from a reference pathway through KEGG orthologs, so not all of it need apply to this organism.

[Interactions and regulation (reference wiring, genes placed by orthology)]
  RAD50 binds MRE11.
  RAD50 is linked to NBS1 (relation type not given).
  105178609 [BRIP1] binds MEI1/105163061 [TOPBP1].
  105164689 [BABAM] binds 105166047 [BRE] and BRCC36A.
  BRCA2B binds DSS1(I)/LOC105157193.

[Genes]
  105170958: single-stranded DNA-binding protein, mitochondrial [K03111]
  RECA2 (105161861): DNA repair protein recA homolog 3, mitochondrial [K03553]
  RECA1 (105175053): DNA repair protein recA homolog 1, chloroplastic isoform X1 [K03553]
  POLGAMMA2 (105176706): DNA polymerase I B, chloroplastic/mitochondrial [K02335; EC 2.7.7.7]
  LOC105160040 (105160040): ATP-dependent DNA helicase homolog RECG, chloroplastic isoform X1 [K03655; EC 5.6.2.4]
  RAD50 (105166532): DNA repair protein RAD50 [K10866; EC 3.6.-.-]
  MRE11 (105174102): double-strand break repair protein MRE11 isoform X1 [K10865]
  NBS1 (105175962): nijmegen breakage syndrome 1 protein isoform X2 [K10867]
  ATM (105157405): serine/threonine-protein kinase ATM [K04728; EC 2.7.11.1]
  BARD1 (105163449): BRCA1-associated RING domain protein 1 [K10683]
  BRCA1 (105175767): protein BREAST CANCER SUSCEPTIBILITY 1 homolog [K10683]
  105178609: Fanconi anemia group J protein [K15362; EC 5.6.2.3]
  105163061: BRCT domain-containing protein At4g02110 [K10728]
  MEI1 (105172151): DNA topoisomerase 2-binding protein 1-A isoform X1 [K10728]
  105164689: uncharacterized protein LOC105164689 [K20776]
  105166047: BRCA1-A complex subunit BRE [K12173]
  BRCC36A (105164294): lys-63-specific deubiquitinase BRCC36 [K11864; EC 3.4.19.-]
  BRCA2B (105174738): protein BREAST CANCER SUSCEPTIBILITY 2 homolog B [K08775]
  LOC105157193 (105157193): protein DELETION OF SUV3 SUPPRESSOR 1(I)-like [K10881]
  DSS1(I) (105168714): protein DELETION OF SUV3 SUPPRESSOR 1(I)-like [K10881]
  RPA1A (105173661): replication protein A 70 kDa DNA-binding subunit A isoform X1 [K07466]
  105172753: replication protein A 70 kDa DNA-binding subunit A [K07466]
  RPA70B (105158000): replication protein A 70 kDa DNA-binding subunit B [K07466]
  105155698: replication protein A 32 kDa subunit A isoform X1 [K10739]
  RPA32B (105173999): replication protein A 32 kDa subunit B isoform X1 [K10739]
  105174050: replication protein A 14 kDa subunit B [K10740]
  RAD51 (105161967): DNA repair protein RAD51 homolog [K04482]
  RAD51B (105170678): DNA repair protein RAD51 homolog 2 isoform X1 [K10869]
  RAD51C (105171202): DNA repair protein RAD51 homolog 3 [K10870]
  RAD51D (105170667): DNA repair protein RAD51 homolog 4 isoform X1 [K10871]
  XRCC2 (105175926): DNA repair protein XRCC2 homolog [K10879]
  XRCC3 (105155688): DNA repair protein XRCC3 homolog [K10880]
  105169675: protein CHROMATIN REMODELING 35 isoform X1 [K10875; EC 5.6.2.-]
  RAD54 (105169552): protein CHROMATIN REMODELING 25 isoform X1 [K10875; EC 5.6.2.-]
  105167748: SNF2 domain-containing protein CLASSY 4-like [K10875; EC 5.6.2.-]
  105177509: SNF2 domain-containing protein CLASSY 3-like [K10875; EC 5.6.2.-]
  105173414: LOW QUALITY PROTEIN: SNF2 domain-containing protein CLASSY 1-like [K10875; EC 5.6.2.-]
  105173416: SNF2 domain-containing protein CLASSY 1-like [K10875; EC 5.6.2.-]
  105173802: SNF2 domain-containing protein CLASSY 3-like [K10875; EC 5.6.2.-]
  105180329: protein CHROMATIN REMODELING 20 isoform X1 [K10875; EC 5.6.2.-]
  LOC105178056 (105178056): DNA polymerase delta catalytic subunit [K02327; EC 2.7.7.7]
  POLD2 (105159673): DNA polymerase delta small subunit [K02328]
  POLD3 (105165459): uncharacterized protein LOC105165459 isoform X1 [K03504]
  POLD4 (105160194): DNA polymerase delta subunit 4 [K03505]
  RECQ4A (105169121): ATP-dependent DNA helicase Q-like 4A [K10901; EC 5.6.2.4]
  RECQL3 (105162015): ATP-dependent DNA helicase Q-like 3 isoform X1 [K10901; EC 5.6.2.4]
  LOC105158767 (105158767): DNA topoisomerase 3-beta isoform X1 [K03165; EC 5.6.2.1]
  TOP3A (105178367): DNA topoisomerase 3-alpha [K03165; EC 5.6.2.1]
  MUS81 (105172157): crossover junction endonuclease MUS81 isoform X1 [K08991; EC 3.1.22.-]
  105179033: crossover junction endonuclease EME1B-like isoform X1 [K10882; EC 3.1.22.-]

This pathway is Homologous recombination - Sesamum indicum (sesame).
KEGG pathway sind03440
Class: Genetic Information Processing > Replication and repair
